Araha.2822s0001 targets
Arabidopsis halleri, PlantRegMap

Method: promoter motif matches that lie in conserved elements or pass the FunTFBS conservation filter

Targets with a functional binding site (FunTFBS) (10):
Araha.49879s0014, Araha.23785s0001, Araha.49879s0013, Araha.2717s0006, Araha.6236s0008, Araha.24857s0007, Araha.5658s0014, Araha.15695s0002, Araha.8819s0022, Araha.0518s0002

Targets with a motif in a conserved element (33):
Araha.0118s0010, Araha.0482s0005, Araha.0632s0009, Araha.10294s0003, Araha.10868s0004, Araha.10959s0006, Araha.11024s0006, Araha.11211s0002, Araha.11581s0002, Araha.12162s0005, Araha.13055s0001, Araha.13412s0006, Araha.14317s0001, Araha.14933s0005, Araha.15447s0006, Araha.16377s0001, Araha.16492s0002, Araha.1976s0006, Araha.20256s0004, Araha.2099s0008, Araha.23780s0002, Araha.25219s0007, Araha.28740s0001, Araha.31973s0004, Araha.3403s0013,
Araha.3979s0001, Araha.4309s0001, Araha.4309s0002, Araha.5348s0006, Araha.6467s0007, Araha.7406s0006, Araha.9182s0007, Araha.9182s0008
